A KEGG organism pathway
Organism: Flagellimonas marinaquae (Prokaryotes > Bacteria > Bacteroidota > Flagellimonas)
The steps and any description are KEGG's general ones. This genome's genes are matched to them by orthology.

Reactions:
UDP-N-acetyl-alpha-D-glucosamine => UDP-N-acetyl-3-(1-carboxyvinyl)-D-glucosamine. Phosphoenolpyruvate + UDP-N-acetyl-alpha-D-glucosamine <=> UDP-N-acetyl-3-(1-carboxyvinyl)-D-glucosamine + Orthophosphate (R00660, EC 2.5.1.7). Catalysed by UDP-N-acetylglucosamine 1-carboxyvinyltransferase: murA (LDL77_17340).
UDP-N-acetyl-3-(1-carboxyvinyl)-D-glucosamine => UDP-N-acetylmuramate. UDP-N-acetylmuramate + NAD+ <=> UDP-N-acetyl-3-(1-carboxyvinyl)-D-glucosamine + NADH + H+ (R03191, EC 1.3.1.98). Catalysed by UDP-N-acetylmuramate dehydrogenase: murB (LDL77_13130).
UDP-N-acetylmuramate => UDP-N-acetylmuramoyl-L-alanine. ATP + UDP-N-acetylmuramate + L-Alanine <=> ADP + Orthophosphate + UDP-N-acetylmuramoyl-L-alanine (R03193, EC 6.3.2.8). Catalysed by UDP-N-acetylmuramate--alanine ligase: murC (LDL77_12695).
UDP-N-acetylmuramoyl-L-alanine => UDP-N-acetylmuramoyl-L-alanyl-D-glutamate. ATP + UDP-N-acetylmuramoyl-L-alanine + D-Glutamate <=> ADP + Orthophosphate + UDP-N-acetylmuramoyl-L-alanyl-D-glutamate (R02783, EC 6.3.2.9). Catalysed by UDP-N-acetylmuramoylalanine--D-glutamate ligase: murD (LDL77_12680).
UDP-N-acetylmuramoyl-L-alanyl-gamma-D-glutamyl-L-lysine + D-Alanyl-D-alanine => UDPMurNAc(oyl-L-Ala-D-gamma-Glu-L-Lys-D-Ala-D-Ala). ATP + UDP-N-acetylmuramoyl-L-alanyl-gamma-D-glutamyl-L-lysine + D-Alanyl-D-alanine <=> ADP + Orthophosphate + UDPMurNAc(oyl-L-Ala-D-gamma-Glu-L-Lys-D-Ala-D-Ala) (R04573, EC 6.3.2.10). Catalysed by UDP-N-acetylmuramoyl-tripeptide--D-alanyl-D-alanine ligase: LDL77_05415.
UDPMurNAc(oyl-L-Ala-D-gamma-Glu-L-Lys-D-Ala-D-Ala) + di-trans,poly-cis-Undecaprenyl phosphate => MurAc(oyl-L-Ala-D-gamma-Glu-L-Lys-D-Ala-D-Ala)-diphospho-undecaprenol. UDPMurNAc(oyl-L-Ala-D-gamma-Glu-L-Lys-D-Ala-D-Ala) + di-trans,poly-cis-Undecaprenyl phosphate <=> UMP + MurAc(oyl-L-Ala-D-gamma-Glu-L-Lys-D-Ala-D-Ala)-diphospho-undecaprenol (R05629, EC 2.7.8.13). Catalysed by phospho-N-acetylmuramoyl-pentapeptide-transferase: mraY (LDL77_12675).
MurAc(oyl-L-Ala-D-gamma-Glu-L-Lys-D-Ala-D-Ala)-diphospho-undecaprenol => Undecaprenyl-diphospho-N-acetylmuramoyl-(N-acetylglucosamine)-L-alanyl-gamma-D-glutamyl-L-lysyl-D-alanyl-D-alanine. MurAc(oyl-L-Ala-D-gamma-Glu-L-Lys-D-Ala-D-Ala)-diphospho-undecaprenol + UDP-N-acetyl-alpha-D-glucosamine <=> Undecaprenyl-diphospho-N-acetylmuramoyl-(N-acetylglucosamine)-L-alanyl-gamma-D-glutamyl-L-lysyl-D-alanyl-D-alanine + UDP (R05662, EC 2.4.1.227). Catalysed by UDP-N-acetylglucosamine--N-acetylmuramyl-(pentapeptide) pyrophosphoryl-undecaprenol N-acetylglucosamine transferase: murG (LDL77_12690).
UDP-N-acetylmuramoyl-L-alanyl-D-glutamate => UDP-N-acetylmuramoyl-L-alanyl-gamma-D-glutamyl-meso-2,6-diaminopimelate. ATP + UDP-N-acetylmuramoyl-L-alanyl-D-glutamate + meso-2,6-Diaminoheptanedioate <=> ADP + Orthophosphate + UDP-N-acetylmuramoyl-L-alanyl-gamma-D-glutamyl-meso-2,6-diaminopimelate (R02788, EC 6.3.2.13). Catalysed by UDP-N-acetylmuramoyl-L-alanyl-D-glutamate--2,6-diaminopimelate ligase: LDL77_12670.
UDP-N-acetylmuramoyl-L-alanyl-gamma-D-glutamyl-meso-2,6-diaminopimelate + D-Alanyl-D-alanine => UDP-N-acetylmuramoyl-L-alanyl-D-glutamyl-6-carboxy-L-lysyl-D-alanyl-D-alanine. ATP + UDP-N-acetylmuramoyl-L-alanyl-gamma-D-glutamyl-meso-2,6-diaminopimelate + D-Alanyl-D-alanine <=> ADP + Orthophosphate + UDP-N-acetylmuramoyl-L-alanyl-D-glutamyl-6-carboxy-L-lysyl-D-alanyl-D-alanine (R04617, EC 6.3.2.10). Catalysed by UDP-N-acetylmuramoyl-tripeptide--D-alanyl-D-alanine ligase: LDL77_05415.
UDP-N-acetylmuramoyl-L-alanyl-D-glutamyl-6-carboxy-L-lysyl-D-alanyl-D-alanine + di-trans,poly-cis-Undecaprenyl phosphate => Undecaprenyl-diphospho-N-acetylmuramoyl-L-alanyl-D-glutamyl-meso-2,6-diaminopimeloyl-D-alanyl-D-alanine. UDP-N-acetylmuramoyl-L-alanyl-D-glutamyl-6-carboxy-L-lysyl-D-alanyl-D-alanine + di-trans,poly-cis-Undecaprenyl phosphate <=> UMP + Undecaprenyl-diphospho-N-acetylmuramoyl-L-alanyl-D-glutamyl-meso-2,6-diaminopimeloyl-D-alanyl-D-alanine (R05630, EC 2.7.8.13). Catalysed by phospho-N-acetylmuramoyl-pentapeptide-transferase: mraY.
Undecaprenyl-diphospho-N-acetylmuramoyl-L-alanyl-D-glutamyl-meso-2,6-diaminopimeloyl-D-alanyl-D-alanine => Undecaprenyl-diphospho-N-acetylmuramoyl-(N-acetylglucosamine)-L-alanyl-D-glutamyl-meso-2,6-diaminopimeloyl-D-alanyl-D-alanine. Undecaprenyl-diphospho-N-acetylmuramoyl-L-alanyl-D-glutamyl-meso-2,6-diaminopimeloyl-D-alanyl-D-alanine + UDP-N-acetyl-alpha-D-glucosamine <=> Undecaprenyl-diphospho-N-acetylmuramoyl-(N-acetylglucosamine)-L-alanyl-D-glutamyl-meso-2,6-diaminopimeloyl-D-alanyl-D-alanine + UDP (R05032, EC 2.4.1.227). Catalysed by UDP-N-acetylglucosamine--N-acetylmuramyl-(pentapeptide) pyrophosphoryl-undecaprenol N-acetylglucosamine transferase: murG.
UDP-N-acetyl-3-(1-carboxyvinyl)-D-glucosamine => UDP-N-acetylmuramate. UDP-N-acetylmuramate + NADP+ <=> UDP-N-acetyl-3-(1-carboxyvinyl)-D-glucosamine + NADPH + H+ (R03192, EC 1.3.1.98). Catalysed by UDP-N-acetylmuramate dehydrogenase: murB.
D-Alanine <=> D-Alanyl-D-alanine. ATP + 2 D-Alanine <=> ADP + Orthophosphate + D-Alanyl-D-alanine (R01150, EC 6.3.2.4). Catalysed by D-alanine-D-alanine ligase: LDL77_13245.
trans,trans-Farnesyl diphosphate => di-trans,poly-cis-Undecaprenyl diphosphate. trans,trans-Farnesyl diphosphate + 8 Isopentenyl diphosphate <=> di-trans,poly-cis-Undecaprenyl diphosphate + 8 Diphosphate (R06447, EC 2.5.1.31). Catalysed by undecaprenyl diphosphate synthase: LDL77_12225.
di-trans,poly-cis-Undecaprenyl diphosphate => di-trans,poly-cis-Undecaprenyl phosphate. di-trans,poly-cis-Undecaprenyl diphosphate + H2O <=> di-trans,poly-cis-Undecaprenyl phosphate + Orthophosphate (R05627, EC 3.6.1.27). Catalysed by undecaprenyl-diphosphatase: LDL77_07055; undecaprenyl-diphosphatase: LDL77_03265, LDL77_13005, LDL77_15490, LDL77_15500.

Other genes on the map:
LDL77_09370: penicillin-binding protein [K05366; EC 2.4.99.28, 3.4.16.4]
pbpC (LDL77_05930): penicillin-binding protein 1C [K05367; EC 2.4.99.28]
LDL77_06250: penicillin-binding protein 2 [K05515; EC 3.4.16.4]
LDL77_12665: transpeptidase family protein [K03587; EC 3.4.16.4]
LDL77_00825: D-alanyl-D-alanine carboxypeptidase [K07259; EC 3.4.16.4, 3.4.21.-]
LDL77_09570: beta-lactamase family protein [K21469; EC 3.4.16.4]

This pathway is Peptidoglycan biosynthesis - Flagellimonas marinaquae.
KEGG pathway maqi00550
Class: Metabolism > Glycan biosynthesis and metabolism

Peptidoglycan is a macromolecule made of long aminosugar strands cross-linked by short peptides. It forms the cell wall in bacteria surrounding the cytoplasmic membrane. The glycan strands are typically comprised of repeating N-acetylglucosamine (GlcNAc) and N-acetylmuramic acid (MurNAc) disaccharides. Each MurNAc is linked to a peptide of three to five amino acid residues. Disaccharide subunits are first assembled on the cytoplasmic side of the bacterial membrane on a polyisoprenoid anchor (lipid I and II). Polymerization of disaccharide subunits by transglycosylases and cross-linking of glycan strands by transpeptidases occur on the other side of the membrane. Bacterial cell wall biosynthesis inhibitors form a major class of antibiotics.
